Organism: Marilutibacter spongiae. Proteins placed by automatic annotation (unreviewed entries).

Member: lipid IVA 3-deoxy-D-manno-octulosonic acid transferase (EC 2.4.99.12). Genes: waaA (H4F98_14045, A0A7W3TNP7)
  lipid IVA (E. coli) + CMP-3-deoxy-beta-D-manno-octulosonate = alpha-Kdo-(2->6)-lipid IVA (E. coli) + CMP + H(+) [RHEA:28066]
Member: 3-deoxy-D-manno-octulosonic acid kinase (EC 2.7.1.166). Genes: kdkA (H4F98_11010, A0A7W3Y6C7)
  an alpha-Kdo-(2->6)-lipid IVA + ATP = a 4-O-phospho-alpha-Kdo-(2->6)-lipid IVA + ADP + H(+) [RHEA:74271]

Pathway: LPS core biosynthesis (bacterial outer membrane biogenesis) in Marilutibacter spongiae.
